Betaine biosynthesis via choline pathway in Arenaria interpres

Class: Amine and polyamine biosynthesis. Proteins placed by automatic annotation (unreviewed entries).

Sub-pathway: betaine aldehyde from choline (cytochrome c reductase route)
Step 1 of 1: choline dehydrogenase (EC 1.1.99.1). Genes: Chdh (AREINT_R04276, A0A7L0I3W8)
  choline + A = betaine aldehyde + AH2 [RHEA:17433]
